Glutathione metabolism in Hymenobacter sediminicola

Class: Sulfur metabolism. Proteins placed by automatic annotation (unreviewed entries).

Member: glutathione gamma-glutamate hydrolase (EC 3.4.19.13); gamma-glutamyltransferase (EC 2.3.2.2). Genes: ggt (H4317_05985, A0A7G7WAF9)
  an S-substituted glutathione + H2O = an S-substituted L-cysteinylglycine + L-glutamate [RHEA:59468]
  an N-terminal (5-L-glutamyl)-[peptide] + an alpha-amino acid = 5-L-glutamyl amino acid + an N-terminal L-alpha-aminoacyl-[peptide] [RHEA:23904]
  glutathione + H2O = L-cysteinylglycine + L-glutamate [RHEA:28807]
